Ent-kaurene biosynthesis

Organism: Avena sativa
Source: Plant Reactome R-ASA-1119348; GO: ent-kaurene biosynthetic process (GO:0033332)

Inferred computationally, by protein orthology, from the curated rice pathway; names of forms and residue numbers follow that pathway's proteins.

Parent pathway: Secondary metabolism

Steps:

(1) ent-copalyl diphosphate synthase
Equation: geranylgeranyl diphosphate => ent-copalyl diphosphate
Compartment: plastid stroma
Catalysed by: Homologues of ent-kaurene synthase [chloroplast], ent-copalyl diphosphate synthase activity (EC 5.5.1.13)
Where:
  geranylgeranyl diphosphate = 2-trans,6-trans,10-trans-geranylgeranyl diphosphate
  ent-copalyl diphosphate = 5beta,9alpha,10alpha-labda-8(20),13-dien-15-yl diphosphate
  Homologues of ent-kaurene synthase = any of AVESA.00001b.r3.1Ag0000103, AVESA.00001b.r3.1Dg0000074, AVESA.00001b.r3.1Cg0000523

Genes (3): AVESA.00001b.r3.1Ag0000103, AVESA.00001b.r3.1Cg0000523, AVESA.00001b.r3.1Dg0000074